MapMan bin: Protein modification > cysteine disulfide formation > chloroplast > thiol-disulfide oxidoreductase (LTO1)
Species: Physcomitrium patens
Database: MapMan bin assignment (PLAZA 5.0)
Identifier: 18.12.2.1
Parent bin: Protein modification > cysteine disulfide formation > chloroplast

Genes assigned to this bin (2):
- LOC112288140 (thiol-disulfide oxidoreductase LTO1)
- LOC112279682 (thiol-disulfide oxidoreductase LTO1)
